A KEGG organism pathway
Organism: Ferruginibacter albus (Prokaryotes > Bacteria > Bacteroidota > Ferruginibacter)
The steps and any description are KEGG's general ones. This genome's genes are matched to them by orthology.

Reaction sequence 1
(1) 5-Phospho-alpha-D-ribose 1-diphosphate <=> 1-(5-Phospho-D-ribosyl)-ATP. 1-(5-Phospho-D-ribosyl)-ATP + Diphosphate <=> ATP + 5-Phospho-alpha-D-ribose 1-diphosphate (R01071, EC 2.4.2.17). Catalysed by ATP phosphoribosyltransferase: hisG (K9M53_11200).
(2) 1-(5-Phospho-D-ribosyl)-ATP => Phosphoribosyl-AMP. 1-(5-Phospho-D-ribosyl)-ATP + H2O <=> Phosphoribosyl-AMP + Diphosphate (R04035, EC 3.6.1.31). Catalysed by phosphoribosyl-AMP cyclohydrolase / phosphoribosyl-ATP pyrophosphohydrolase: hisIE (K9M53_11160).
(3) Phosphoribosyl-AMP => 5-(5-Phospho-D-ribosylaminoformimino)-1-(5-phosphoribosyl)-imidazole-4-carboxamide. Phosphoribosyl-AMP + H2O <=> 5-(5-Phospho-D-ribosylaminoformimino)-1-(5-phosphoribosyl)-imidazole-4-carboxamide (R04037, EC 3.5.4.19). Catalysed by phosphoribosyl-AMP cyclohydrolase / phosphoribosyl-ATP pyrophosphohydrolase: hisIE.
(4) 5-(5-Phospho-D-ribosylaminoformimino)-1-(5-phosphoribosyl)-imidazole-4-carboxamide <=> N-(5'-Phospho-D-1'-ribulosylformimino)-5-amino-1-(5''-phospho-D-ribosyl)-4-imidazolecarboxamide (R04640, EC 5.3.1.16). Catalysed by phosphoribosylformimino-5-aminoimidazole carboxamide ribotide isomerase: hisA (K9M53_11175).
(5) N-(5'-Phospho-D-1'-ribulosylformimino)-5-amino-1-(5''-phospho-D-ribosyl)-4-imidazolecarboxamide => D-erythro-1-(Imidazol-4-yl)glycerol 3-phosphate. N-(5'-Phospho-D-1'-ribulosylformimino)-5-amino-1-(5''-phospho-D-ribosyl)-4-imidazolecarboxamide + L-Glutamine <=> D-erythro-1-(Imidazol-4-yl)glycerol 3-phosphate + 1-(5'-Phosphoribosyl)-5-amino-4-imidazolecarboxamide + L-Glutamate (R04558, EC 4.3.2.10). Catalysed by imidazole glycerol-phosphate synthase subunit HisF: hisF (K9M53_11170); imidazole glycerol-phosphate synthase subunit HisH: hisH (K9M53_11180).
(6) D-erythro-1-(Imidazol-4-yl)glycerol 3-phosphate => 3-(Imidazol-4-yl)-2-oxopropyl phosphate. D-erythro-1-(Imidazol-4-yl)glycerol 3-phosphate <=> 3-(Imidazol-4-yl)-2-oxopropyl phosphate + H2O (R03457, EC 4.2.1.19). Catalysed by imidazoleglycerol-phosphate dehydratase / histidinol-phosphatase: hisB (K9M53_11185).
(7) 3-(Imidazol-4-yl)-2-oxopropyl phosphate <=> L-Histidinol phosphate. L-Histidinol phosphate + 2-Oxoglutarate <=> 3-(Imidazol-4-yl)-2-oxopropyl phosphate + L-Glutamate (R03243, EC 2.6.1.9). Catalysed by histidinol-phosphate aminotransferase: hisC (K9M53_11190).
(8) L-Histidinol phosphate => L-Histidinol. L-Histidinol phosphate + H2O <=> L-Histidinol + Orthophosphate (R03013, EC 3.1.3.15). Catalysed by imidazoleglycerol-phosphate dehydratase / histidinol-phosphatase: hisB.
(9) L-Histidinol => L-Histidinal. L-Histidinol + NAD+ <=> L-Histidinal + NADH + H+ (R03012, EC 1.1.1.23). Catalysed by histidinol dehydrogenase: hisD (K9M53_11195).
(10) L-Histidinal => L-Histidine. L-Histidinal + H2O + NAD+ <=> L-Histidine + NADH + H+ (R01163, EC 1.1.1.23). Catalysed by histidinol dehydrogenase: hisD.

Further reactions
* L-Histidine => Urocanate. L-Histidine <=> Urocanate + Ammonia (R01168, EC 4.3.1.3). Catalysed by histidine ammonia-lyase: hutH (K9M53_07430).

The pathway described above: Histidine metabolism - Ferruginibacter albus
KEGG pathway fei00340
Class: Metabolism > Amino acid metabolism

Modules complete in this genome
* Histidine biosynthesis, PRPP => histidine (M00026)
